Pathway: RNA polymerase - Plasmodium falciparum 3D7
KEGG pathway pfa03020
Organism: Plasmodium falciparum 3D7 (Eukaryotes > Protists > Alveolates > Apicomplexans)
Derived from the reference map by orthology, which does not show that the pathway is active here.
Class: Genetic Information Processing > Transcription

Genes:
- PF3D7_1307600: DNA-directed RNA polymerase subunit alpha, putative [K03040; EC 2.7.7.6]
- PF3D7_1472700: DNA-directed RNA polymerase, alpha subunit, putative [K03040; EC 2.7.7.6]
- PF3D7_0215700: DNA-directed RNA polymerase II subunit RPB2, putative [K03010; EC 2.7.7.6]
- PF3D7_0318200: DNA-directed RNA polymerase II subunit RPB1 [K03006; EC 2.7.7.6]
- PF3D7_0923000: DNA-directed RNA polymerase II subunit RPB3, putative [K03011]
- PF3D7_1304900: DNA-directed RNA polymerase II subunit RPB11, putative [K03008]
- PF3D7_0205500: DNA-directed RNA polymerase II 16 kDa subunit, putative [K03012]
- PF3D7_1027400: DNA-directed RNA polymerase II subunit RPB7, putative [K03015]
- PF3D7_0110400: DNA-directed RNA polymerase II subunit RPB9, putative [K03017]
- PF3D7_1206600: DNA-directed RNA polymerase III subunit RPC2, putative [K03021; EC 2.7.7.6]
- PF3D7_1329000: DNA-directed RNA polymerase III subunit RPC1, putative [K03018; EC 2.7.7.6]
- PF3D7_1415200: DNA-directed RNA polymerases I and III subunit RPAC2, putative [K03020]
- PF3D7_1143300: DNA-directed RNA polymerases I and III subunit RPAC1, putative [K03027]
- PF3D7_1421400: DNA-directed RNA polymerase III subunit RPC6, putative [K03025]
- PF3D7_1104700.1: DNA-directed RNA polymerase III subunit RPC8, putative [K03022]
- PF3D7_0206600: DNA-directed RNA polymerase III subunit RPC10, putative [K03019]
- PF3D7_1134700: DNA-directed RNA polymerase I subunit RPA2, putative [K03002; EC 2.7.7.6]
- PF3D7_0509400: RNA polymerase I [K02999; EC 2.7.7.6]
- PF3D7_1359200: high mobility group protein B4, putative [K03004]
- PF3D7_1364800: DNA-directed RNA polymerases I, II, and III subunit RPABC1, putative [K03013]
- PF3D7_0303300: DNA-directed RNA polymerases I, II, and III subunit RPABC2, putative [K03014]
- PF3D7_1213700: DNA-directed RNA polymerases I, II, and III subunit RPABC3, putative [K03016]
- PF3D7_1342700: DNA-directed RNA polymerases I, II, and III subunit RPABC4, putative [K03009]
- PF3D7_0708100: DNA-directed RNA polymerases I, II, and III subunit RPABC5, putative [K03007]

References:
- Zhang G et al. Crystal structure of Thermus aquaticus core RNA polymerase at 3.3 A resolution. Cell 98:811-824 (1999) doi:10.1016/S0092-8674(00)81515-9
- Cramer P et al. Architecture of RNA polymerase II and implications for the transcription mechanism. Science 288:640-649 (2000) doi:10.1126/science.288.5466.640
- Hirata A and Murakami KS. Archaeal RNA polymerase. Curr Opin Struct Biol 19:724-31 (2009) doi:10.1016/j.sbi.2009.10.006
- Cramer P et al. Structure of eukaryotic RNA polymerases. Annu Rev Biophys 37:337-52 (2008) doi:10.1146/annurev.biophys.37.032807.130008
- Hillen HS et al. Structural Basis of Poxvirus Transcription: Transcribing and Capping Vaccinia Complexes. Cell 179:1525-1536.e12 (2019) doi:10.1016/j.cell.2019.11.023
